Organism: Cellulomonas cellasea DSM 20118. Proteins placed by automatic annotation (unreviewed entries).

Sub-pathway: (S)-malate from isocitrate
Step 2 of 2: malate synthase (EC 2.3.3.9). Genes: Q760_10915 (A0A0A0BAJ7)
  glyoxylate + acetyl-CoA + H2O = (S)-malate + CoA + H(+) [RHEA:18181]

Pathway: glyoxylate cycle (carbohydrate metabolism) in Cellulomonas cellasea DSM 20118.
